Hedgehog signaling pathway
Pan paniscus, Rat Genome Database Pathway Ontology annotations

The Hedgehog signaling pathway (Hh) plays important roles in vertebrate embryogenesis, particularly in the differentiation of the neural tube, in vasculogenesis and in angiogenesis. Post-embryonically it is believed to play a homeostatic role in the maintenance of stem cells. Alteration of the pathway has been implicated in a number of human cancers.

Identifier: PW:0000122
Parent terms: is a signaling pathway pertinent to development; part of hematopoiesis pathway
Child terms with annotated genes: altered Hedgehog signaling pathway (7)
Evidence codes: ISO sequence orthology

Genes annotated directly (26):
- IHH (Indian hedgehog signaling molecule): ISO from PID; ISO PMID:12082161; ISO PMID:20716670
- PTCH1 (patched 1): ISO from PID; ISO PMID:20635334
- GAS1 (growth arrest specific 1): ISO from PID; ISO PMID:20844013
- HHAT (hedgehog acyltransferase): ISO from PID; ISO PMID:20716670
- GPC4 (glypican 4): ISO PMID:20231458
- PTCH2 (patched 2): ISO from PID; ISO PMID:20635334
- GPC6 (glypican 6): ISO PMID:20231458
- GPC3 (glypican 3): ISO PMID:20231458
- HHIP (hedgehog interacting protein): ISO from PID; ISO PMID:20844013
- DISP1 (dispatched RND transporter family member 1): ISO PMID:20635334
- GPC1 (glypican 1): ISO PMID:20231458
- SHH (sonic hedgehog signaling molecule): ISO from PID; ISO PMID:12417650; ISO PMID:20716670
- GSK3B (glycogen synthase kinase 3 beta): ISO from PID; ISO PMID:20635334
- DHH (desert hedgehog signaling molecule): ISO from PID; ISO PMID:11118005; ISO PMID:20716670
- GLI3 (GLI family zinc finger 3): ISO from PID; ISO PMID:15328011; ISO PMID:20635334
- GLI1 (GLI family zinc finger 1): ISO from PID; ISO PMID:20635334
- GPC5 (glypican 5): ISO PMID:20231458
- BTRC (beta-transducin repeat containing E3 ubiquitin protein ligase): ISO PMID:20635334
- HSPG2 (heparan sulfate proteoglycan 2): ISO PMID:21720682
- CDON (cell adhesion associated, oncogene regulated): ISO from PID; ISO PMID:20844013
- LRP2 (LDL receptor related protein 2): ISO from PID; ISO PMID:20635334
- SUFU (SUFU negative regulator of hedgehog signaling): ISO from PID; ISO PMID:20716670
- SMO (smoothened, frizzled class receptor): ISO from PID; ISO PMID:20635334
- GPC2 (glypican 2): ISO PMID:20231458
- GLI2 (GLI family zinc finger 2): ISO from PID; ISO PMID:20635334
- BOC (BOC cell adhesion associated, oncogene regulated): ISO from PID; ISO PMID:20844013

Genes annotated directly: ISO from PID (47):
- AKT1 (AKT serine/threonine kinase 1)
- ARRB2 (arrestin beta 2)
- CREBBP (CREB binding lysine acetyltransferase)
- CSNK1A1 (casein kinase 1 alpha 1)
- CSNK1D (casein kinase 1 delta)
- CSNK1E (casein kinase 1 epsilon)
- CSNK1G1 (casein kinase 1 gamma 1)
- CSNK1G2 (casein kinase 1 gamma 2)
- CSNK1G3 (casein kinase 1 gamma 3)
- FBXW11 (F-box and WD repeat domain containing 11)
- FOXA2 (forkhead box A2)
- GNAI1 (G protein subunit alpha i1)
- GNAI2 (G protein subunit alpha i2)
- GNAI3 (G protein subunit alpha i3)
- GNAO1 (G protein subunit alpha o1)
- GNAZ (G protein subunit alpha z)
- GNB1 (G protein subunit beta 1)
- GNG2 (G protein subunit gamma 2)
- GRK2 (G protein-coupled receptor kinase 2)
- HDAC1 (histone deacetylase 1)
- HDAC2 (histone deacetylase 2)
- IFT172 (intraflagellar transport 172)
- IFT88 (intraflagellar transport 88)
- KIF3A (kinesin family member 3A)
- LGALS3 (galectin 3)
- LRPAP1 (LDL receptor related protein associated protein 1)
- MAP2K1 (mitogen-activated protein kinase kinase 1)
- MTSS1 (MTSS I-BAR domain containing 1)
- PIAS1 (protein inhibitor of activated STAT 1)
- PIK3CA (phosphatidylinositol-4,5-bisphosphate 3-kinase catalytic subunit alpha)
- PIK3R1 (phosphoinositide-3-kinase regulatory subunit 1)
- PRKACA (protein kinase cAMP-activated catalytic subunit alpha)
- PRKCD (protein kinase C delta)
- PTHLH (parathyroid hormone like hormone)
- RAB23 (RAB23, member RAS oncogene family)
- RBBP4 (RB binding protein 4, chromatin remodeling factor)
- RBBP7 (RB binding protein 7, chromatin remodeling factor)
- SAP18 (Sin3A associated protein 18)
- SAP30 (Sin3A associated protein 30)
- SIN3A (SIN3 transcription regulator family member A)
- SIN3B (SIN3 transcription regulator family member B)
- SPOP (speckle type BTB/POZ protein)
- SSPOP (SCO-spondin, pseudogene)
- STIL (STIL centriolar assembly protein)
- STK36 (serine/threonine kinase 36)
- TGFB2 (transforming growth factor beta 2)
- XPO1 (exportin 1)
